CDP-diacylglycerol biosynthesis in Allolucifera butyrica

Class: Phospholipid metabolism. Proteins placed by automatic annotation (unreviewed entries).

Sub-pathway: CDP-diacylglycerol from sn-glycerol 3-phosphate
Step 3 of 3: phosphatidate cytidylyltransferase (EC 2.7.7.41). Genes: LUCI_3323 (A0A498RG32)
  a 1,2-diacyl-sn-glycero-3-phosphate + CTP + H(+) = a CDP-1,2-diacyl-sn-glycerol + diphosphate [RHEA:16229]
